Glycerophospholipid metabolism in Arenimonas oryziterrae DSM 21050 = YC6267

Class: Membrane lipid metabolism. Proteins placed by automatic annotation (unreviewed entries).

Member: glycerol-3-phosphate dehydrogenase [NAD(P)(+)] (EC 1.1.1.94); glycerol-3-phosphate dehydrogenase (NAD(+)) (EC 1.1.1.8). Genes: gpsA (N789_07175, A0A091AXK3)
  sn-glycerol 3-phosphate + NAD(+) = dihydroxyacetone phosphate + NADH + H(+) [RHEA:11092]
  sn-glycerol 3-phosphate + NADP(+) = dihydroxyacetone phosphate + NADPH + H(+) [RHEA:11096]
